Cholesterol biosynthesis in Schistosoma japonicum

Class: Steroid biosynthesis. Proteins placed by automatic annotation (unreviewed entries).

Member: diphosphomevalonate decarboxylase (EC 4.1.1.33). Genes: C1LIP4, EWB00_004445 (A0A4Z2D562)
  (R)-5-diphosphomevalonate + ATP = isopentenyl diphosphate + ADP + CO2 + phosphate [RHEA:23732]
